Organism: Salinisphaera orenii subsp. orenii MK-B5. Proteins placed by automatic annotation (unreviewed entries).

Sub-pathway: 3-deoxy-D-manno-octulosonate from D-ribulose 5-phosphate
Step 2 of 3: 3-deoxy-8-phosphooctulonate synthase (EC 2.5.1.55). Genes: kdsA (SAOR_00260, A0A423PXN9)
  D-arabinose 5-phosphate + phosphoenolpyruvate + H2O = 3-deoxy-alpha-D-manno-2-octulosonate-8-phosphate + phosphate [RHEA:14053]

Pathway: 3-deoxy-D-manno-octulosonate biosynthesis (carbohydrate biosynthesis) in Salinisphaera orenii subsp. orenii MK-B5.
